# Protein modification > acetylation > N-terminal acetylase (NatD)

Organism: Cenchrus purpureus
Source: MapMan bin assignment (PLAZA 5.0)

Genes assigned to this bin (4):
GWHGAORA025436 GWHGAORA060889 GWHGAORA060894 GWHGAORA060956

Identifier: 18.2.4
Parent bin: Protein modification > acetylation
